A KEGG organism pathway
Organism: Struthio camelus australis (South African ostrich) (Eukaryotes > Animals > Birds > Palaeognathae)
Genes are placed on KEGG's reference pathway by orthology. The organism may not use every step.

Reactions:
Ammonia => Carbamoyl phosphate. 2 ATP + Ammonia + CO2 + H2O <=> 2 ADP + Orthophosphate + Carbamoyl phosphate (R00149, EC 6.3.4.16). Catalysed by carbamoyl-phosphate synthase (ammonia): CPS1 (104153019).
Ammonia => L-Glutamine. ATP + L-Glutamate + Ammonia <=> ADP + Orthophosphate + L-Glutamine (R00253, EC 6.3.1.2). Catalysed by glutamine synthetase: 104139777, GLUL (104142667).
L-Glutamate <=> Ammonia. L-Glutamate + NAD+ + H2O <=> 2-Oxoglutarate + Ammonia + NADH + H+ (R00243, EC 1.4.1.3). Catalysed by glutamate dehydrogenase (NAD(P)+): GLUD1 (104151127).
L-Glutamate <=> Ammonia. L-Glutamate + NADP+ + H2O <=> 2-Oxoglutarate + Ammonia + NADPH + H+ (R00248, EC 1.4.1.3). Catalysed by glutamate dehydrogenase (NAD(P)+): GLUD1.
CO2 => HCO3-. HCO3- + H+ <=> CO2 + H2O (R10092, EC 4.2.1.1). Catalysed by carbonic anhydrase: CA9 (104147768), CA12 (104148436), CA8 (104143206), CA5A (104140927), 104143948, 104143949, 104143950, CA3 (104143951), CA7 (104143978); carbonic anhydrase 2: 104143953; carbonic anhydrase 4: CA4 (104142764).

Compounds on the reference map, across all species:
Oxygen; CO2; Ammonia; L-Glutamate; Formate; L-Glutamine; Nitrite; Carbamoyl phosphate; Hydroxylamine; Nitrate; HCO3-; Formamide; Nitric oxide; Nitrogen; Nitrile; Nitrous oxide; Cyanate; Carbamate; Hydrazine; Nitroalkane

The pathway described above: Nitrogen metabolism - Struthio camelus australis (South African ostrich)
KEGG pathway scam00910
Class: Metabolism > Energy metabolism

The biological process of the nitrogen cycle is a complex interplay among many microorganisms catalyzing different reactions, where nitrogen is found in various oxidation states ranging from +5 in nitrate to -3 in ammonia. The core nitrogen cycle involves four reduction pathways and two oxidation pathways. Nitrogen fixation is the process of reducing atmospheric molecular nitrogen to ammonia, a biologically useful reduced form incorporated into amino acids and other vital compounds. The ability of fixing atmospheric nitrogen by the nitrogenase enzyme complex is present in restricted prokaryotes (diazotrophs). The other reduction pathways are assimilatory nitrate reduction and dissimilatory nitrate reduction both for conversion to ammonia, and denitrification. Denitrification is a respiration in which nitrate or nitrite is reduced as a terminal electron acceptor under low oxygen or anoxic conditions, producing gaseous nitrogen compounds (N2, NO and N2O) to the atmosphere. The two oxidation pathways are nitrification and anaerobic ammonium oxidation (anammox). Nitrification is the oxidation of ammonia (NH3) with oxygen into nitrite followed by the oxidation of nitrite into nitrate. The first step is performed by ammonia-oxidizing microorganisms (e.g., Nitrosomonas and Nitrosococcus) and the second step by nitrite-oxidizing microorganisms (e.g., Nitrobacter). Anammox is a biochemical process of oxidizing ammonium (NH4+) into dinitrogen gas (N2) using nitrite as an electron acceptor. It occurs in the anammoxosome, a membrane bound compartment inside the cytoplasm, of anammox bacteria (e.g., Planctomycetes).

Related pathways:
Arginine biosynthesis; Alanine, aspartate and glutamate metabolism; Glyoxylate and dicarboxylate metabolism
